Organism: Acer truncatum
Source: MapMan bin assignment (PLAZA 5.0)

Genes assigned to this bin (4):
Atru.chr3.619, Atru.chr8.1928, Atru.chr5.791, Atru.chr5.792

MapMan bin: Multi-process regulation > pyrophosphate homeostasis > cytosolic pyrophosphatase
Identifier: 27.6.1
Parent bin: Multi-process regulation > pyrophosphate homeostasis
